MapMan bin: Amino acid metabolism > degradation > branched-chain amino acid > leucine
Species: Quercus lobata
Database: MapMan bin assignment (PLAZA 5.0)
Identifier: 4.2.7.5
Parent bin: Amino acid metabolism > degradation > branched-chain amino acid
Child terms with annotated genes: Amino acid metabolism > degradation > branched-chain amino acid > leucine > methylcrotonoyl-CoA carboxylase heterodimer (3); Amino acid metabolism > degradation > branched-chain amino acid > leucine > hydroxymethylglutaryl-CoA lyase (2); Amino acid metabolism > degradation > branched-chain amino acid > leucine > methylglutaconyl-CoA hydratase (2)

Amino acid metabolism > degradation > branched-chain amino acid > leucine > methylcrotonoyl-CoA carboxylase heterodimer (3):
- QL11p035444
- MCCA (methylcrotonyl-CoA carboxylase alpha chain)
- MCCB (3-methylcrotonyl-CoA carboxylase)

Amino acid metabolism > degradation > branched-chain amino acid > leucine > hydroxymethylglutaryl-CoA lyase (2):
- QL07p011720
- LOC115981211 (Aldolase superfamily protein)

Amino acid metabolism > degradation > branched-chain amino acid > leucine > methylglutaconyl-CoA hydratase (2):
- QL12p009265
- QL12p009692
